Protein modification > glycosylation > O-linked glycosylation > serine/threonine O-linked glycosylation > O-fucosyltransferase (SPY)
Aegilops tauschii, MapMan bin assignment (PLAZA 5.0)

Identifier: 18.1.2.2.1
Parent bin: Protein modification > glycosylation > O-linked glycosylation > serine/threonine O-linked glycosylation

Genes assigned to this bin (1):
- AET6Gv20279400
